Organism: Kaistia hirudinis. Proteins placed by automatic annotation (unreviewed entries).

Sub-pathway: L-cysteine from L-serine
Step 1 of 2: serine O-acetyltransferase (EC 2.3.1.30). Genes: GGR25_003786 (A0A840ASU9)
  L-serine + acetyl-CoA = O-acetyl-L-serine + CoA [RHEA:24560]

Pathway: L-cysteine biosynthesis (amino-acid biosynthesis) in Kaistia hirudinis.
